Lysine biosynthesis in Thermodesulfobacterium geofontis OPF15

Genome GCF_000215975.1 (Thermodesulfobacteriota); 7 of 12 orthologous groups present.

- MetL1, Aspartate kinase (COG0527; EC 2.7.2.4): TOPB45_RS03760 (WP_013909526.1, 413 aa)
  L-aspartate + ATP = 4-phospho-L-aspartate + ADP
- Asd, Aspartate-semialdehyde dehydrogenase (COG0136; EC 1.2.1.11): TOPB45_RS05950 (WP_013909938.1, 340 aa)
  L-aspartate 4-semialdehyde + phosphate + NADP(+) = 4-phospho-L-aspartate + NADPH + H(+)
- DapA, 4-hydroxy-tetrahydrodipicolinate synthase (COG0329; EC 4.3.3.7): TOPB45_RS02360 (WP_013909257.1, 293 aa)
  L-aspartate 4-semialdehyde + pyruvate = (2S,4S)-4-hydroxy-2,3,4,5-tetrahydrodipicolinate + H2O + H(+)
- DapB, 4-hydroxy-tetrahydrodipicolinate reductase (COG0289; EC 1.17.1.8): TOPB45_RS00675 (WP_013908949.1, 270 aa)
  (1) (S)-2,3,4,5-tetrahydrodipicolinate + NAD(+) + H2O = (2S,4S)-4-hydroxy-2,3,4,5-tetrahydrodipicolinate + NADH + H(+). (2) (S)-2,3,4,5-tetrahydrodipicolinate + NADP(+) + H2O = (2S,4S)-4-hydroxy-2,3,4,5-tetrahydrodipicolinate + NADPH + H(+)
- DapF, Diaminopimelate epimerase (COG0253; EC 5.1.1.7): TOPB45_RS02355 (WP_013909256.1, 286 aa)
  (2S,6S)-2,6-diaminopimelate = meso-2,6-diaminopimelate
- LysA, Diaminopimelate decarboxylase (COG0019; EC 4.1.1.20): TOPB45_RS03630 (WP_013909499.1, 418 aa)
  meso-2,6-diaminopimelate + H(+) = L-lysine + CO2
- LysX, LysW-2-aminoadipate ligase (COG0189; EC 6.3.2.43): TOPB45_RS02330 (WP_013909251.1, 267 aa), TOPB45_RS02685 (WP_013909318.1, 264 aa)
  [amino-group carrier protein]-C-terminal-L-glutamate + L-2-aminoadipate + ATP = [amino-group carrier protein]-C-terminal-N-(1,4-dicarboxybutan-1-yl)-L-glutamine + ADP + phosphate + H(+)
Not found in this genome: DapD (COG2171), AbgB (COG1473), ARO8 (COG1167), Lys2b (COG3320), Saccharopine reductase (COG1748)
